Pathway: Ubiquinone and other terpenoid-quinone biosynthesis - Hymenobacter oligotrophus
KEGG pathway hyh00130
Organism: Hymenobacter oligotrophus (Prokaryotes > Bacteria > Bacteroidota > Hymenobacter)
The steps and any description are KEGG's general ones. This genome's genes are matched to them by orthology.
Class: Metabolism > Metabolism of cofactors and vitamins

[Menaquinone biosynthesis, chorismate (+ polyprenyl-PP) => menaquinol (module M00116, partly present)]
1) Chorismate <=> Isochorismate (R01717, EC 5.4.4.2). Catalysed by isochorismate synthase: D3Y59_01600.
2) Isochorismate => 2-Succinyl-5-enolpyruvyl-6-hydroxy-3-cyclohexene-1-carboxylate. Isochorismate + 2-Oxoglutarate <=> 2-Succinyl-5-enolpyruvyl-6-hydroxy-3-cyclohexene-1-carboxylate + CO2 (R08165, EC 2.2.1.9). Catalysed by 2-succinyl-5-enolpyruvyl-6-hydroxy-3-cyclohexene-1-carboxylate synthase: menD (D3Y59_01590).
3) 2-Succinyl-5-enolpyruvyl-6-hydroxy-3-cyclohexene-1-carboxylate => (1R,6R)-6-Hydroxy-2-succinylcyclohexa-2,4-diene-1-carboxylate. Reaction R08166. No gene is listed for this step.
4) (1R,6R)-6-Hydroxy-2-succinylcyclohexa-2,4-diene-1-carboxylate => 2-Succinylbenzoate. 2-Succinylbenzoate + H2O <=> (1R,6R)-6-Hydroxy-2-succinylcyclohexa-2,4-diene-1-carboxylate (R04031, EC 4.2.1.113). Catalysed by o-succinylbenzoate synthase: D3Y59_01895.
5) 2-Succinylbenzoate => 2-Succinylbenzoyl-CoA. ATP + 2-Succinylbenzoate + CoA <=> AMP + Diphosphate + 2-Succinylbenzoyl-CoA (R04030, EC 6.2.1.26). Catalysed by o-succinylbenzoate---CoA ligase: D3Y59_01555.
6) 2-Succinylbenzoyl-CoA <=> 1,4-Dihydroxy-2-naphthoyl-CoA. 2-Succinylbenzoyl-CoA <=> 1,4-Dihydroxy-2-naphthoyl-CoA + H2O (R07263, EC 4.1.3.36). Catalysed by naphthoate synthase: menB (D3Y59_01585).
7) 1,4-Dihydroxy-2-naphthoyl-CoA => 1,4-Dihydroxy-2-naphthoate. 1,4-Dihydroxy-2-naphthoyl-CoA + H2O <=> 1,4-Dihydroxy-2-naphthoate + CoA (R07262, EC 3.1.2.28). Catalysed by 1,4-dihydroxy-2-naphthoyl-CoA hydrolase: D3Y59_01605.
8) 1,4-Dihydroxy-2-naphthoate + all-trans-Polyprenyl diphosphate => Demethylmenaquinol. all-trans-Polyprenyl diphosphate + 1,4-Dihydroxy-2-naphthoate <=> Demethylmenaquinol + Diphosphate + CO2 (R10757, EC 2.5.1.74). Catalysed by 1,4-dihydroxy-2-naphthoate polyprenyltransferase: D3Y59_01255.
9) Demethylmenaquinol => Menaquinol. Demethylmenaquinol + S-Adenosyl-L-methionine <=> Menaquinol + S-Adenosyl-L-homocysteine (R09736, EC 2.1.1.163). Catalysed by demethylmenaquinone methyltransferase / 2-methoxy-6-polyprenyl-1,4-benzoquinol methylase: ubiE (D3Y59_05545).

[Further reactions]
  2-Methoxy-6-all-trans-polyprenyl-1,4-benzoquinol => 5-Methoxy-2-methyl-3-(all-trans-polyprenyl)benzene-1,4-diol. S-Adenosyl-L-methionine + 2-Methoxy-6-all-trans-polyprenyl-1,4-benzoquinol <=> S-Adenosyl-L-homocysteine + 5-Methoxy-2-methyl-3-(all-trans-polyprenyl)benzene-1,4-diol (R09737, EC 2.1.1.201). Catalysed by demethylmenaquinone methyltransferase / 2-methoxy-6-polyprenyl-1,4-benzoquinol methylase: ubiE.
  Phylloquinone => Phylloquinol. Phylloquinone + NADH + H+ <=> Phylloquinol + NAD+ (R03816, EC 1.6.5.2). Catalysed by NAD(P)H dehydrogenase (quinone): D3Y59_04980; NAD(P)H dehydrogenase (quinone): D3Y59_15880.
  Menaquinone => Menaquinol. Menaquinone + H+ + NADH <=> Menaquinol + NAD+ (R02964, EC 1.6.5.2). Catalysed by NAD(P)H dehydrogenase (quinone): D3Y59_04980; NAD(P)H dehydrogenase (quinone): D3Y59_15880.
  3-(4-Hydroxyphenyl)pyruvate => Homogentisate. 3-(4-Hydroxyphenyl)pyruvate + Oxygen <=> Homogentisate + CO2 (R02521, EC 1.13.11.27). Catalysed by 4-hydroxyphenylpyruvate dioxygenase: hppD (D3Y59_01950).
  2-Polyprenyl-6-methoxy-1,4-benzoquinone + S-Adenosyl-L-methionine <=> 2-Polyprenyl-3-methyl-6-methoxy-1,4-benzoquinone + S-Adenosyl-L-homocysteine (R08774). Catalysed by demethylmenaquinone methyltransferase / 2-methoxy-6-polyprenyl-1,4-benzoquinol methylase: ubiE.
